Gluconeogenesis in Columbina picui

Class: Carbohydrate biosynthesis. Proteins placed by automatic annotation (unreviewed entries).

Member: phosphoenolpyruvate carboxykinase (GTP) (EC 4.1.1.32). Genes: Pck1 (COLPIC_R05152, A0A7K4S8E7)
  oxaloacetate + GTP = phosphoenolpyruvate + GDP + CO2 [RHEA:10388]
  L-seryl-[protein] + GTP = O-phospho-L-seryl-[protein] + GDP + H(+) [RHEA:64020]
Member: fructose-bisphosphatase (EC 3.1.3.11). Genes: Fbp2 (COLPIC_R02303, A0A7K4S9A5), Fbp1 (COLPIC_R02302, A0A7K4S9B5)
  beta-D-fructose 1,6-bisphosphate + H2O = beta-D-fructose 6-phosphate + phosphate [RHEA:11064]
Member: glucose-6-phosphatase (EC 3.1.3.9). Genes: G6pc2 (COLPIC_R02814, A0A7K4RIV0)
  D-glucose 6-phosphate + H2O = D-glucose + phosphate [RHEA:16689]
Member: triose-phosphate isomerase (EC 5.3.1.1); methylglyoxal synthase (EC 4.2.3.3). Genes: Tpi1 (COLPIC_R05539, A0A7K4RRV9)
  D-glyceraldehyde 3-phosphate = dihydroxyacetone phosphate [RHEA:18585]
  dihydroxyacetone phosphate = methylglyoxal + phosphate [RHEA:17937]
